# RNA processing > RNA splicing > U2-type-intron-specific major spliceosome

Organism: Arabidopsis thaliana
Source: MapMan bin assignment (Mercator4 X4, Ensembl Plants 39)

RNA processing > RNA splicing > U2-type-intron-specific major spliceosome > U1 small nuclear ribonucleoprotein particle (snRNP) (8):
AT4G03120, PRP40C, PRP40B, PRP40A, RH20, AT1G60200, AT5G63120, U1-70K

RNA processing > RNA splicing > U2-type-intron-specific major spliceosome > U2 small nuclear ribonucleoprotein particle (snRNP) (20):
AT1G07170 AT5G10800 AT1G14640 AT4G14342 AT4G21660 AT5G22080 AT3G23325 U2A' AT5G51300 U2B'' SAP130a AT1G06960 U2AF35B AT2G02570 ATU2AF35A AT2G30000 AT1G14650 SAP130b AT2G14870 ATU2AF65A

RNA processing > RNA splicing > U2-type-intron-specific major spliceosome > U4/U6 small nuclear ribonucleoprotein particle (snRNP) (8):
AT4G12600, AT2G05720, AT5G20160, LIS, AT3G55930, AT1G28060, AT5G08180, AT4G22380

RNA processing > RNA splicing > U2-type-intron-specific major spliceosome > U5 small nuclear ribonucleoprotein particle (snRNP) (6):
AT4G38780 AT2G43770 EMB2770 MEE5 YLS8 AT5G25230

RNA processing > RNA splicing > U2-type-intron-specific major spliceosome > U4/U6 U5 small nuclear ribonucleoprotein particle (snRNP) (7):
- AT1G28060 (Pre-mRNA-splicing factor 3)
- AT3G05760 (C2H2 and C2HC zinc fingers superfamily protein)
- AT3G55930 (pre-mRNA-splicing factor)
- AT4G22285 (Ubiquitin C-terminal hydrolases superfamily protein)
- AT4G22350 (Ubiquitin C-terminal hydrolases superfamily protein)
- AT4G22410 (U4/U6.U5 tri-snRNP-associated-like protein)
- AT5G57370 (U4/U6.U5 small nuclear ribonucleoprotein)

Identifier: 16.4.1
Parent bin: RNA processing > RNA splicing
Child terms with annotated genes: RNA processing > RNA splicing > U2-type-intron-specific major spliceosome > U1 small nuclear ribonucleoprotein particle (snRNP) (8); RNA processing > RNA splicing > U2-type-intron-specific major spliceosome > U2 small nuclear ribonucleoprotein particle (snRNP) (20); RNA processing > RNA splicing > U2-type-intron-specific major spliceosome > U4/U6 small nuclear ribonucleoprotein particle (snRNP) (8); RNA processing > RNA splicing > U2-type-intron-specific major spliceosome > U5 small nuclear ribonucleoprotein particle (snRNP) (6); RNA processing > RNA splicing > U2-type-intron-specific major spliceosome > U4/U6 U5 small nuclear ribonucleoprotein particle (snRNP) (7)
